Organism: Aspergillus taichungensis. Proteins placed by automatic annotation (unreviewed entries).

Member: purine-nucleoside phosphorylase (EC 2.4.2.1). Genes: BDW42DRAFT_200040 (A0A2J5HCP9)
  a purine D-ribonucleoside + phosphate = a purine nucleobase + alpha-D-ribose 1-phosphate [RHEA:19805]

Pathway: purine nucleoside salvage (purine metabolism) in Aspergillus taichungensis.
